AGORA2 Mogibacterium timidum ATCC 33093: Pyrimidine catabolism
Organism: Mogibacterium timidum ATCC 33093
6 reactions and 5 genes.
Reactions are grouped by the subsystem they have in other AGORA2 strains.

reaction | equation | compartment | EC | gene rule | PMID
CYTD: Cytidine Deaminase | Cytidine + Water + proton => Ammonium + Uridine | cytoplasm | 3.5.4.5 | g.212219.CDS.405 | -
DCMPDAi: dCMP deaminase irreversible | dCMP + Water + proton => dUMP + Ammonium | cytoplasm | - | g.212219.CDS.1619 | -
NTD1: 5-Nucleotidase (dUMP) | dUMP + Water => Deoxyuridine + hydrogenphosphate | cytoplasm | 3.1.3.5, 3.1.3.89 | g.212219.CDS.316 | -
DCYTD: Deoxycytidine Deaminase | Deoxycytidine + Water + proton => Deoxyuridine + Ammonium | cytoplasm | 3.5.4.5 | g.212219.CDS.405 | -
DUTPDP: DUTP Diphosphatase | dUTP + Water => dUMP + proton + Diphosphate | cytoplasm | 3.6.1.-, 3.6.1.23, 3.6.1.9 | g.212219.CDS.1535 or g.212219.CDS.1639 | -
NTD5: 5-Nucleotidase (dTMP) | dTMP + Water => hydrogenphosphate + Thymidine | cytoplasm | 3.1.3.35, 3.1.3.5, 3.1.3.89 | - | -